Nucleocytoplasmic transport - Gigantopelta aegis (peltospirid snail)
KEGG pathway gae03013
Organism: Gigantopelta aegis (peltospirid snail) (Eukaryotes > Animals > other Protostomes > Mollusks)
Genes are placed on KEGG's reference pathway by orthology. The organism may not use every step.
Class: Genetic Information Processing > Translation

## Genes
121377364: elongation factor 1-alpha-like [K03231]
121377082: 60S ribosomal export protein NMD3 [K07562]
121367796: GTP-binding nuclear protein Ran [K07936]
121380348: GTP-binding nuclear protein Ran-like [K07936]
121373993: nucleoprotein TPR-like isoform X1 [K09291]
121374485: nucleoprotein TPR-like [K09291]
121378677: SUMO-conjugating enzyme UBC9-A [K10577]
121375150: small ubiquitin-related modifier 2-A-like [K12160]
121370592: ranBP2-like and GRIP domain-containing protein 4 isoform X1 [K12172; EC 2.3.2.-]
121371363: LOW QUALITY PROTEIN: uncharacterized protein LOC121371363 [K12172; EC 2.3.2.-]
121384637: spliceosome RNA helicase DDX39B [K12812; EC 5.6.2.7]
121388180: apoptotic chromatin condensation inducer in the nucleus [K12875]
121378412: RNA-binding protein 8A [K12876]
121376458: protein mago nashi [K12877]
121374955: THO complex subunit 1 [K12878]
121374238: THO complex subunit 2 [K12879]
121382676: THO complex subunit 3 [K12880]
121380031: THO complex subunit 4 [K12881]
121379777: nuclear cap-binding protein subunit 1 [K12882]
121383590: nuclear cap-binding protein subunit 2 [K12883]
121371205: eukaryotic initiation factor 4A-III [K13025; EC 5.6.2.7]
121371863: pinin [K13114]
121383218: snurportin-1 [K13151]
121372650: serine/arginine repetitive matrix protein 1 [K13171]
121367523: THO complex subunit 5 [K13174]
121389448: THO complex subunit 6 [K13175]
121367937: protein SEC13 homolog [K14004]
121371499: nuclear RNA export factor [K14284]
121367869: exportin-T [K14288]
121370057: LOW QUALITY PROTEIN: exportin-5-like [K14289]
121372719: exportin-1-like [K14290]
121382207: phosphorylated adapter RNA export protein [K14291]
121387434: LOW QUALITY PROTEIN: importin subunit beta-1-like [K14293]
121381136: partner of Y14 and mago [K14294]
121380485: nuclear pore complex protein Nup50 [K14295]
121370604: nuclear pore complex protein Nup153-like [K14296]
121375686: nuclear pore complex protein Nup98-Nup96-like [K14297]
121376144: mRNA export factor-like [K14298]
121388352: nucleoporin SEH1-like [K14299]
121370638: nuclear pore complex protein Nup133-like [K14300]
121384224: nuclear pore complex protein Nup107-like [K14301]
121372161: nucleoporin Nup37-like [K14302]
121380558: nuclear pore complex protein Nup160-like [K14303]
121380145: nuclear pore complex protein Nup85-like [K14304]
121371804: nucleoporin Nup43-like isoform X1 [K14305]
121380909: nuclear pore complex protein Nup62 [K14306]
121376036: nucleoporin p58/p45 [K14307]
121375942: nuclear pore complex protein Nup54 [K14308]
121372645: nuclear pore complex protein Nup205-like [K14310]
121382808: nuclear pore complex protein Nup188 [K14311]
121374589: nuclear pore complex protein Nup155 [K14312]
121381396: nuclear pore complex protein Nup53 [K14313]
121381664: nuclear pore complex protein Nup210 [K14314]
121375397: nucleoporin NDC1 [K14315]
121383170: nuclear pore complex protein Nup214 [K14317]
121368398: nuclear pore complex protein Nup88 [K14318]
121374070: Ran GTPase-activating protein 1 [K14319]
121377242: nucleoporin-like protein 2 [K14321]
121370992: histone deacetylase complex subunit SAP18-like [K14324]
121384182: regulator of nonsense transcripts 1-like isoform X1 [K14326; EC 5.6.2.5, 5.6.2.3]
121368274: regulator of nonsense transcripts 2 [K14327]
121374509: regulator of nonsense transcripts 3 [K14328]
121369355: importin subunit alpha-4-like [K15042]
121371831: importin subunit alpha-6-like [K15042]
121370589: importin subunit alpha-1-like [K15043]
121370226: transportin-3 [K15436]
121375379: exportin-2-like [K18423]
121384778: exportin-7 [K18460]
121390440: ATP-dependent RNA helicase DDX19A-like isoform X1 [K18655; EC 5.6.2.7]
121368365: nucleoporin GLE1 [K18723]
121374203: transportin-1 [K18752]
121388322: importin-4 [K20221]
121371228: importin-5 [K20222]
121381124: importin-7 [K20223]
121367602: importin-9 [K20224]
121374967: transmembrane protein 33-like [K20724]
121371183: importin subunit alpha-4/3 [K23583]
121390040: protein ELYS [K25129]
121377962: importin-11 [K25201]
121372702: exportin-4 [K25203]
121378832: exportin-6 [K25204]
